Organism: Paracoccidioides brasiliensis. Proteins placed by automatic annotation (unreviewed entries).

Sub-pathway: myo-inositol from D-glucose 6-phosphate
Step 1 of 2: inositol-3-phosphate synthase (EC 5.5.1.4). Genes: PADG_03278 (C1G7X3)
  D-glucose 6-phosphate = 1D-myo-inositol 3-phosphate [RHEA:10716]
Step 2 of 2: inositol-phosphate phosphatase (EC 3.1.3.25). Genes: PADG_00262 (C1G072)
  a myo-inositol phosphate + H2O = myo-inositol + phosphate [RHEA:24056]

Pathway: myo-inositol biosynthesis (polyol metabolism) in Paracoccidioides brasiliensis.
